Pathway: Benzoate degradation - Delftia tsuruhatensis
KEGG pathway dts00362
Organism: Delftia tsuruhatensis (Prokaryotes > Bacteria > Betaproteobacteria > Delftia)
The steps and any description are KEGG's general ones. This genome's genes are matched to them by orthology.
Class: Metabolism > Xenobiotics biodegradation and metabolism

[Catechol ortho-cleavage, catechol => 3-oxoadipate (module M00568, partly present)]
(1) Catechol => cis,cis-Muconate. Catechol + Oxygen <=> cis,cis-Muconate (R00817, EC 1.13.11.1). Catalysed by catechol 1,2-dioxygenase: BI380_15315.
(2) cis,cis-Muconate <=> (S)-5-Oxo-2,5-dihydrofuran-2-acetate (R06989, EC 5.5.1.1). Catalysed by muconate cycloisomerase: BI380_15300.
(3) (S)-5-Oxo-2,5-dihydrofuran-2-acetate <=> 2-Oxo-2,3-dihydrofuran-5-acetate. Reaction R06990. No gene is listed for this step.
(4) 2-Oxo-2,3-dihydrofuran-5-acetate => 3-Oxoadipate. 2-Oxo-2,3-dihydrofuran-5-acetate + H2O <=> 3-Oxoadipate (R02991, EC 3.1.1.24). Catalysed by 3-oxoadipate enol-lactonase: BI380_15025.

[Further reactions]
- 2-Hydroxy-2,4-pentadienoate => 4-Hydroxy-2-oxopentanoate. 2-Hydroxy-2,4-pentadienoate + H2O <=> 4-Hydroxy-2-oxopentanoate (R02601, EC 4.2.1.80). Catalysed by 2-keto-4-pentenoate hydratase: BI380_22805.
- 2-Hydroxymuconate <=> gamma-Oxalocrotonate (R03966, EC 5.3.2.6). Catalysed by 4-oxalocrotonate tautomerase: BI380_21410.
- 3-Oxoadipate => 3-Oxoadipyl-CoA. Succinyl-CoA + 3-Oxoadipate <=> Succinate + 3-Oxoadipyl-CoA (R02990, EC 2.8.3.6). Catalysed by 3-oxoadipate CoA-transferase, alpha subunit: BI380_27310; 3-oxoadipate CoA-transferase, beta subunit: BI380_27305.
- 3-Oxoadipyl-CoA => Succinyl-CoA + Acetyl-CoA. Succinyl-CoA + Acetyl-CoA <=> CoA + 3-Oxoadipyl-CoA (R00829, EC 2.3.1.16, 2.3.1.174). Catalysed by acetyl-CoA acyltransferase: BI380_21255, BI380_17985, BI380_13585; 3-oxoadipyl-CoA thiolase: BI380_27300.
- 3-Carboxy-cis,cis-muconate => 2-Carboxy-2,5-dihydro-5-oxofuran-2-acetate. 2-Carboxy-2,5-dihydro-5-oxofuran-2-acetate <=> 3-Carboxy-cis,cis-muconate (R03307, EC 5.5.1.2). Catalysed by 3-carboxy-cis,cis-muconate cycloisomerase: BI380_17240, BI380_20140.
- 2-Carboxy-2,5-dihydro-5-oxofuran-2-acetate <=> 2-Oxo-2,3-dihydrofuran-5-acetate. 2-Carboxy-2,5-dihydro-5-oxofuran-2-acetate <=> 2-Oxo-2,3-dihydrofuran-5-acetate + CO2 (R03470, EC 4.1.1.44). Catalysed by 4-carboxymuconolactone decarboxylase: BI380_20145, BI380_11425, BI380_07830.
- 3,4-Dihydroxybenzoate => 4-Carboxy-2-hydroxymuconate semialdehyde. 3,4-Dihydroxybenzoate + Oxygen <=> 4-Carboxy-2-hydroxymuconate semialdehyde (R01632, EC 1.13.11.8). Catalysed by protocatechuate 4,5-dioxygenase, alpha chain: BI380_05120, BI380_01390, BI380_20115; protocatechuate 4,5-dioxygenase, beta chain: BI380_20120, BI380_05115, BI380_01395.
- Parapyruvate => Pyruvate. Parapyruvate <=> 2 Pyruvate (R00008, EC 4.1.3.17). Catalysed by 4-hydroxy-4-methyl-2-oxoglutarate aldolase: BI380_01380, BI380_07150.
- 4-Hydroxybenzoate <=> 3,4-Dihydroxybenzoate. 4-Hydroxybenzoate + Oxygen + NADPH + H+ <=> 3,4-Dihydroxybenzoate + NADP+ + H2O (R01298, EC 1.14.13.2). Catalysed by p-hydroxybenzoate 3-monooxygenase: BI380_07630.
- 4-Hydroxybenzoyl-CoA => 4-Hydroxybenzoate. 4-Hydroxybenzoyl-CoA + H2O <=> 4-Hydroxybenzoate + CoA (R01301, EC 3.1.2.23). Catalysed by 4-hydroxybenzoyl-CoA thioesterase: BI380_01290.
- Benzoyl-CoA => 2,3-Epoxy-2,3-dihydrobenzoyl-CoA. Benzoyl-CoA + NADPH + H+ + Oxygen <=> 2,3-Epoxy-2,3-dihydrobenzoyl-CoA + NADP+ + H2O (R09555, EC 1.14.13.208). Catalysed by benzoyl-CoA 2,3-epoxidase subunit A: BI380_22090; benzoyl-CoA 2,3-epoxidase subunit B: BI380_22095.
- 2,3-Epoxy-2,3-dihydrobenzoyl-CoA => 3,4-Didehydroadipyl-CoA semialdehyde. 2,3-Epoxy-2,3-dihydrobenzoyl-CoA + 2 H2O <=> 3,4-Didehydroadipyl-CoA semialdehyde + Formate (R09556, EC 4.1.2.44). Catalysed by benzoyl-CoA-dihydrodiol lyase: BI380_22100.
- 3-Hydroxypimeloyl-CoA => 3-Oxopimeloyl-CoA. 3-Hydroxypimeloyl-CoA + NAD+ <=> 3-Oxopimeloyl-CoA + NADH + H+ (R05305, EC 1.1.1.35). Catalysed by 3-hydroxyacyl-CoA dehydrogenase: BI380_17730, BI380_17990, BI380_30460, BI380_02260.
- 3-Oxopimeloyl-CoA => Glutaryl-CoA. 3-Oxopimeloyl-CoA + CoA <=> Glutaryl-CoA + Acetyl-CoA (R05586, EC 2.3.1.16). Catalysed by acetyl-CoA acyltransferase: BI380_21255, BI380_17985, BI380_13585.
- Glutaryl-CoA => Crotonoyl-CoA. Glutaryl-CoA + Electron-transferring flavoprotein <=> Crotonoyl-CoA + Reduced electron-transferring flavoprotein + CO2 (R02488, EC 1.3.8.6). Catalysed by glutaryl-CoA dehydrogenase: BI380_13195.
- Crotonoyl-CoA => (S)-3-Hydroxybutanoyl-CoA. (S)-3-Hydroxybutanoyl-CoA <=> Crotonoyl-CoA + H2O (R03026, EC 4.2.1.17). Catalysed by enoyl-CoA hydratase: BI380_16785.
- (S)-3-Hydroxybutanoyl-CoA => Acetoacetyl-CoA. (S)-3-Hydroxybutanoyl-CoA + NADP+ <=> Acetoacetyl-CoA + NADPH + H+ (R01976, EC 1.1.1.157). Catalysed by 3-hydroxybutyryl-CoA dehydrogenase: BI380_02125, BI380_25105, BI380_18620.
- Acetoacetyl-CoA => Acetyl-CoA. 2 Acetyl-CoA <=> CoA + Acetoacetyl-CoA (R00238, EC 2.3.1.16, 2.3.1.9). Catalysed by acetyl-CoA C-acetyltransferase: BI380_04250, BI380_17725, BI380_22715, BI380_31620, BI380_00710, BI380_25000, BI380_30465, BI380_02265, BI380_21885; acetyl-CoA acyltransferase: BI380_21255, BI380_17985, BI380_13585.
- Benzoate => Benzoyl-CoA. ATP + Benzoate + CoA <=> AMP + Diphosphate + Benzoyl-CoA (R01422, EC 6.2.1.25). Catalysed by benzoate-CoA ligase: BI380_22110.
- 3-Hydroxybenzoate => 2,5-Dihydroxybenzoate. 3-Hydroxybenzoate + Oxygen + NADH + H+ <=> 2,5-Dihydroxybenzoate + NAD+ + H2O (R02589, EC 1.14.13.24). Catalysed by 3-hydroxybenzoate 6-monooxygenase: BI380_04665.
- 2-Hydroxy-2-hydropyrone-4,6-dicarboxylate => 2-Pyrone-4,6-dicarboxylate. 2-Hydroxy-2-hydropyrone-4,6-dicarboxylate + NAD+ <=> 2-Pyrone-4,6-dicarboxylate + NADH + H+ (R04278, EC 1.1.1.312). Catalysed by 2-hydroxy-4-carboxymuconate semialdehyde hemiacetal dehydrogenase: BI380_01400.
- 2-Pyrone-4,6-dicarboxylate => (1E)-4-Oxobut-1-ene-1,2,4-tricarboxylate. 2-Pyrone-4,6-dicarboxylate + H2O <=> (1E)-4-Oxobut-1-ene-1,2,4-tricarboxylate (R04277, EC 3.1.1.57). Catalysed by 2-pyrone-4,6-dicarboxylate lactonase: BI380_01385, BI380_07820.
- (1E)-4-Oxobut-1-ene-1,2,4-tricarboxylate => 4-Carboxy-4-hydroxy-2-oxoadipate. 4-Carboxy-4-hydroxy-2-oxoadipate <=> (1E)-4-Oxobut-1-ene-1,2,4-tricarboxylate + H2O (R04478, EC 4.2.1.83). Catalysed by 4-oxalmesaconate hydratase: BI380_01375.
- 4-Carboxy-4-hydroxy-2-oxoadipate <=> Oxaloacetate + Pyruvate (R00350, EC 4.1.3.17). Catalysed by 4-hydroxy-4-methyl-2-oxoglutarate aldolase: BI380_01380, BI380_07150.
- (1E)-4-Oxobut-1-ene-1,2,4-tricarboxylate <=> (1E,3E)-4-Hydroxybuta-1,3-diene-1,2,4-tricarboxylate (R07839, EC 5.3.2.8). Catalysed by 4-oxalomesaconate tautomerase: BI380_01365.
- 2-Hydroxy-2-hydropyrone-4,6-dicarboxylate => 2-Pyrone-4,6-dicarboxylate. 2-Hydroxy-2-hydropyrone-4,6-dicarboxylate + NADP+ <=> 2-Pyrone-4,6-dicarboxylate + NADPH + H+ (R04279, EC 1.1.1.312). Catalysed by 2-hydroxy-4-carboxymuconate semialdehyde hemiacetal dehydrogenase: BI380_01400.
